D-Glutamine and D-glutamate metabolism in unclassified Clostridiales 5 (metagenomic species pangenome msp_0453)
Subsystem of Gut microbiome atlas model msp_0453, a genome-scale metabolic model of unclassified Clostridiales 5 (metagenomic species pangenome msp_0453). It holds 4 reactions.
The model file names no subsystems; reactions are grouped by the subsystem or pathway that their identifiers have in BiGG, VMH, KEGG or MetaCyc, so a group may be only a fragment of its pathway.

- L-Glutamate <-> D-Glutamate in the cytosol. L-Glutamate racemase (EC 5.1.1.3), no gene assigned.
- ATP + D-Glutamate + UDP-N-acetylmuramoyl-L-alanine -> ADP + Phosphate + H+ + UDP-N-acetylmuramoyl-L-alanyl-D-glutamate in the cytosol. UDP-N-acetylmuramoyl-L-alanine:D-glutamate ligase(ADP-forming) (EC 6.3.2.9), no gene assigned.
- H2O + D-Glutamine -> NH3 + D-Glutamate in the cytosol. D-Glutamine amidohydrolase (EC 3.5.1.2, 3.5.1.35, 3.5.1.38), no gene assigned.
- ATP + L-Alanine + UDP-MurNAc -> ADP + Phosphate + H+ + UDP-N-acetylmuramoyl-L-alanine in the cytosol. UDP-N-acetylmuramate:L-alanine ligase (ADP-forming) (EC 6.3.2.8), no gene assigned.